Mannan Metabolism in Lysobacter enzymogenes C3
Subsystem of EMBL GEMs Lysobacter enzymogenes C3, a genome-scale metabolic model of Lysobacter enzymogenes C3. It holds 3 reactions and 1 gene.
The model file names no subsystems; reactions are grouped by the subsystem or pathway that their identifiers have in BiGG, VMH, KEGG or MetaCyc, so a group may be only a fragment of its pathway.

1. Mannase
   H2O + Mannotetraose -> D-Mannose + Mannotriose (beta-1,4)  (cytosol)
   Genes: WP_082644446.1

2. Mannase
   H2O + Mannotriose (beta-1,4) -> D-Mannose + Mannobiose (beta-1,4)  (cytosol)
   Genes: WP_082644446.1

3. Mannase
   H2O + Mannobiose (beta-1,4) -> 2 D-Mannose  (cytosol)
   Genes: WP_082644446.1